Organism: Physcomitrium patens
Source: MapMan bin assignment (MapMan store resource 542)

Genes assigned to this bin (3):
- pp3c4_27270v3.1
- pp3s30_380v3.1
- pp3s30_381v3.1

MapMan bin: Protein homeostasis > proteolysis > serine-type peptidase activities > S33-class prolyl aminopeptidase families > prolyl aminopeptidase (PAP1)
Identifier: 19.4.2.11.1
Parent bin: Protein homeostasis > proteolysis > serine-type peptidase activities > S33-class prolyl aminopeptidase families
